Guanine degradation in Pseudovirgaria hyperparasitica

Class: Purine metabolism. Proteins placed by automatic annotation (unreviewed entries).

Sub-pathway: xanthine from guanine
Step 1 of 1: guanine deaminase (EC 3.5.4.3). Genes: EJ05DRAFT_248605 (A0A6A6WE37)
  guanine + H2O + H(+) = xanthine + NH4(+) [RHEA:14665]
